PlantSEED subsystem: Cardiolipin biosynthesis

Organism: Medicago truncatula. PlantSEED functional roles with their genes and reactions; genes were assigned by protein similarity to curated Arabidopsis enzymes.

CDP-diacylglycerol--glycerol-3-phosphate 3-phosphatidyltransferase (EC 2.7.8.5)
  genes: Medtr7g005530.2, Medtr1g116280.1
  Glycerol-3-phosphate + CDP-1,2-dipalmitoylglycerol <=> CMP + H+ + 1,2-dipalmitoyl-phosphatidylglycerol-phosphate
  Glycerol-3-phosphate + CDP-1-18:1(9Z)-2-16:0-glycerol <=> CMP + H+ + phosphatidylglycerophosphate (1-18:1(9Z), 2-16:1)
Cardiolipin synthetase (EC 2.7.8.-)
  genes: Medtr2g022840.1
  CDPDIACYLGLYCEROL + L-1-PHOSPHATIDYL-GLYCEROL <=> CMP + H+ + CARDIOLIPIN

Class: Lipids

MetaCyc pathways covered: cardiolipin biosynthesis II